MapMan bin: Cytoskeleton organisation > microfilament network > myosin microfilament-based motor protein activities > myosin receptor (MyoB)
Species: Helianthus annuus
Database: MapMan bin assignment (PLAZA 5.0)
Identifier: 20.2.4.3
Parent bin: Cytoskeleton organisation > microfilament network > myosin microfilament-based motor protein activities

Genes assigned to this bin (15):
HanXRQChr14g0444721 HanXRQChr03g0068611 HanXRQChr06g0168281 HanXRQChr05g0155211 HanXRQChr17g0567391 HanXRQChr04g0118831 HanXRQChr15g0468051 HanXRQChr09g0271441 HanXRQChr16g0529831 HanXRQChr08g0212561 HanXRQChr01g0030581 HanXRQChr01g0005281 HanXRQChr12g0363611 HanXRQChr02g0045341 HanXRQChr04g0115471
